EMBL GEMs Streptomyces azureus ATCC 14921: Nucleotides and nucleic acids
Organism: Streptomyces azureus ATCC 14921
4 reactions and 1 gene.
The model file names no subsystems; reactions are grouped by the subsystem or pathway that their identifiers have in BiGG, VMH, KEGG or MetaCyc, so a group may be only a fragment of its pathway.

1. 3  nucleotidase  3  AMP, EC 3.1.3.6
   H2O + 3'-AMP -> Adenosine + Phosphate  (cytosol)
   Genes: WP_059414423.1

2. 3  nucleotidase  3  UMP, EC 3.1.3.6
   H2O + 3'-UMP -> Phosphate + Uridine  (cytosol)
   Genes: WP_059414423.1

3. 3  nucleotidase  3  cMP, EC 3.1.3.6
   H2O + 3'-cmp -> Cytidine + Phosphate  (cytosol)
   Genes: WP_059414423.1

4. 3  nucleotidase  guanosine 3  phosphate, EC 3.1.3.6
   H2O + 3'-GMP -> Guanosine + Phosphate  (cytosol)
   Genes: WP_059414423.1